Porphyrin metabolism - Stutzerimonas balearica
KEGG pathway pbm00860
Organism: Stutzerimonas balearica (Prokaryotes > Bacteria > other Gammaproteobacteria > Stutzerimonas)
Projected from a reference pathway through KEGG orthologs, so not all of it need apply to this organism.
Class: Metabolism > Metabolism of cofactors and vitamins

Heme biosynthesis, plants and bacteria, glutamate => heme (module M00121, complete in this genome)
(1) L-Glutamate => L-Glutamyl-tRNA(Glu). tRNA(Glu) + L-Glutamate + ATP <=> L-Glutamyl-tRNA(Glu) + Diphosphate + AMP (R05578, EC 6.1.1.17). Catalysed by glutamyl-tRNA synthetase: CL52_13480.
(2) L-Glutamyl-tRNA(Glu) => (S)-4-Amino-5-oxopentanoate. L-Glutamyl-tRNA(Glu) + NADPH + H+ <=> (S)-4-Amino-5-oxopentanoate + tRNA(Glu) + NADP+ (R04109, EC 1.2.1.70). Catalysed by glutamyl-tRNA reductase: CL52_05140.
(3) (S)-4-Amino-5-oxopentanoate => 5-Aminolevulinate. 5-Aminolevulinate <=> (S)-4-Amino-5-oxopentanoate (R02272, EC 5.4.3.8). Catalysed by glutamate-1-semialdehyde 2,1-aminomutase: CL52_17235, CL52_18090.
(4) 5-Aminolevulinate => Porphobilinogen. 2 5-Aminolevulinate <=> Porphobilinogen + 2 H2O (R00036, EC 4.2.1.24). Catalysed by porphobilinogen synthase: CL52_02525.
(5) Porphobilinogen => Hydroxymethylbilane. 4 Porphobilinogen + H2O <=> Hydroxymethylbilane + 4 Ammonia (R00084, EC 2.5.1.61). Catalysed by hydroxymethylbilane synthase: CL52_02445.
(6) Hydroxymethylbilane => Uroporphyrinogen III. Hydroxymethylbilane <=> Uroporphyrinogen III + H2O (R03165, EC 4.2.1.75). Catalysed by uroporphyrinogen-III synthase: CL52_02450.
(7) Uroporphyrinogen III => Coproporphyrinogen III. Uroporphyrinogen III <=> Coproporphyrinogen III + 4 CO2 (R03197, EC 4.1.1.37). Catalysed by uroporphyrinogen decarboxylase: hemE (CL52_02660).
(8) Coproporphyrinogen III => Protoporphyrinogen IX. Coproporphyrinogen III + Oxygen <=> Protoporphyrinogen IX + 2 CO2 + 2 H2O (R03220, EC 1.3.3.3). Catalysed by coproporphyrinogen III oxidase: CL52_00135. Alternatively: Coproporphyrinogen III + 2 S-Adenosyl-L-methionine <=> Protoporphyrinogen IX + 2 CO2 + 2 L-Methionine + 2 5'-Deoxyadenosine (R06895, EC 1.3.98.3). Catalysed by oxygen-independent coproporphyrinogen III oxidase: CL52_08070, CL52_09020, CL52_09995.
(9) Protoporphyrinogen IX => Protoporphyrin. Protoporphyrinogen IX + 3 Acceptor <=> Protoporphyrin + 3 Reduced acceptor (R12605, EC 1.3.99.-). Catalysed by protoporphyrinogen IX oxidase: CL52_17855, CL52_08190.
(10) Protoporphyrin => Heme. Protoporphyrin + Fe2+ <=> Heme + 2 H+ (R00310, EC 4.98.1.1). Catalysed by protoporphyrin/coproporphyrin ferrochelatase: CL52_09910.

Siroheme biosynthesis, glutamyl-tRNA => siroheme (module M00846, complete in this genome)
(1) L-Glutamyl-tRNA(Glu) => (S)-4-Amino-5-oxopentanoate. Reaction R04109 (CL52_05140), as in step 2 of module M00121.
(2) (S)-4-Amino-5-oxopentanoate => 5-Aminolevulinate. Reaction R02272 (CL52_17235, CL52_18090), as in step 3 of module M00121.
(3) 5-Aminolevulinate => Porphobilinogen. Reaction R00036 (CL52_02525), as in step 4 of module M00121.
(4) Porphobilinogen => Hydroxymethylbilane. Reaction R00084 (CL52_02445), as in step 5 of module M00121.
(5) Hydroxymethylbilane => Uroporphyrinogen III. Reaction R03165 (CL52_02450), as in step 6 of module M00121.
(6) Uroporphyrinogen III => Precorrin 2. 2 S-Adenosyl-L-methionine + Uroporphyrinogen III <=> 2 S-Adenosyl-L-homocysteine + Precorrin 2 (R03194, EC 2.1.1.107). Catalysed by uroporphyrin-III C-methyltransferase / precorrin-2 dehydrogenase / sirohydrochlorin ferrochelatase: CL52_10200; uroporphyrin-III C-methyltransferase: CL52_11385, CL52_16910; uroporphyrin-III C-methyltransferase: CL52_02455.
(7) Precorrin 2 => Sirohydrochlorin. Precorrin 2 + NAD+ <=> Sirohydrochlorin + NADH + H+ (R03947, EC 1.3.1.76). Catalysed by uroporphyrin-III C-methyltransferase / precorrin-2 dehydrogenase / sirohydrochlorin ferrochelatase: CL52_10200.
(8) Sirohydrochlorin => Siroheme. Siroheme + 2 H+ <=> Fe2+ + Sirohydrochlorin (R02864, EC 4.99.1.4). Catalysed by uroporphyrin-III C-methyltransferase / precorrin-2 dehydrogenase / sirohydrochlorin ferrochelatase: CL52_10200.

Further reactions
* Cob(II)yrinate a,c diamide => Adenosyl cobyrinate a,c diamide. 2 ATP + 2 Cob(II)yrinate a,c diamide + [Reduced NADPH---hemoprotein reductase] <=> 2 Triphosphate + 2 Adenosyl cobyrinate a,c diamide + [Oxidized NADPH---hemoprotein reductase] (R12184, EC 2.5.1.17). Catalysed by cob(I)alamin adenosyltransferase: CL52_05260, CL52_17385.
* Coproporphyrin III => Fe-coproporphyrin III. Fe-coproporphyrin III + 2 H+ <=> Coproporphyrin III + Fe2+ (R11329, EC 4.99.1.9). Catalysed by protoporphyrin/coproporphyrin ferrochelatase: CL52_09910.
* Siroheme => 12,18-Didecarboxysiroheme. Siroheme <=> 12,18-Didecarboxysiroheme + 2 CO2 (R12000, EC 4.1.1.111). Catalysed by siroheme decarboxylase: CL52_16865, CL52_16855, CL52_16860, CL52_16850.
* Cob(I)yrinate a,c diamide => Adenosyl cobyrinate a,c diamide. Cob(I)yrinate a,c diamide + ATP <=> Adenosyl cobyrinate a,c diamide + Triphosphate (R05220, EC 2.5.1.17). Catalysed by cob(I)alamin adenosyltransferase: CL52_05260, CL52_17385.
* Uroporphyrinogen I => Coproporphyrinogen I. Uroporphyrinogen I <=> Coproporphyrinogen I + 4 CO2 (R04972, EC 4.1.1.37). Catalysed by uroporphyrinogen decarboxylase: hemE.
* Fe2+ => Fe3+. Oxygen + 4 Fe2+ + 4 H+ <=> 4 Fe3+ + 2 H2O (R00078, EC 1.16.3.1). Catalysed by bacterioferritin: CL52_06205, CL52_15925, CL52_17345.
* Heme => Heme O. Heme + H2O + trans,trans-Farnesyl diphosphate <=> Heme O + Diphosphate (R07411, EC 2.5.1.141). Catalysed by heme o synthase: CL52_00370.
* Heme O => Heme A. Heme O + H2O + 2 Acceptor <=> Heme A + 2 Reduced acceptor (R07412, EC 1.17.99.9). Catalysed by heme a synthase: CL52_00375.
* Heme => Biliverdin-IX-delta + Fe2+. Heme + 3 Reduced acceptor + 3 Oxygen <=> Biliverdin-IX-delta + CO + Fe2+ + 3 Acceptor + 3 H2O (R11816, EC 1.14.99.58). Catalysed by heme oxygenase (biliverdin-IX-beta and delta-forming): CL52_05310.
* Heme => Biliverdin-IX-beta + Fe2+. Heme + 3 Reduced acceptor + 3 Oxygen <=> Biliverdin-IX-beta + CO + Fe2+ + 3 Acceptor + 3 H2O (R11817, EC 1.14.99.58). Catalysed by heme oxygenase (biliverdin-IX-beta and delta-forming): CL52_05310.
* Dihydro-heme d1 => Heme d1. Dihydro-heme d1 + Acceptor <=> Heme d1 + Reduced acceptor (R12698). Catalysed by dihydro-heme d1 dehydrogenase: CL52_16915.
* Cob(I)alamin => Cobamide coenzyme. ATP + Cob(I)alamin <=> Triphosphate + Cobamide coenzyme (R01492, EC 2.5.1.17). Catalysed by cob(I)alamin adenosyltransferase: CL52_05260, CL52_17385.
* Cobinamide => Adenosyl cobinamide. ATP + Cobinamide <=> Triphosphate + Adenosyl cobinamide (R07268, EC 2.5.1.17). Catalysed by cob(I)alamin adenosyltransferase: CL52_05260, CL52_17385.

Modules complete in this genome
* Heme biosynthesis, plants and bacteria, glutamate => heme (M00121)
* Siroheme biosynthesis, glutamyl-tRNA => siroheme (M00846)
